Organism: Cucumis sativus L.
Source: MapMan bin assignment (PLAZA 5.0)

Genes assigned to this bin (1):
- CsaV3_3G046450

MapMan bin: Vesicle trafficking > post-Golgi trafficking > clathrin coated vesicle (CCV) machinery > TPLATE cargo co-adaptor complex > component LOLITA
Identifier: 22.3.1.7.3
Parent bin: Vesicle trafficking > post-Golgi trafficking > clathrin coated vesicle (CCV) machinery > TPLATE cargo co-adaptor complex
